MapMan bin: Cellular respiration > oxidative phosphorylation > cytochrome c oxidase complex > core components > component COX5b
Species: Durio zibethinus
Database: MapMan bin assignment (PLAZA 5.0)
Identifier: 2.4.5.1.4
Parent bin: Cellular respiration > oxidative phosphorylation > cytochrome c oxidase complex > core components

Genes assigned to this bin (2):
- Duzib192G1043
- Duzib235G0324
